MapMan bin: Solute transport > carrier-mediated transport > MPC pyruvate carrier complex > component MPC2
Species: Arabidopsis thaliana
Database: MapMan bin assignment (MapMan store resource 532)
Identifier: 24.2.22.2
Parent bin: Solute transport > carrier-mediated transport > MPC pyruvate carrier complex

Genes assigned to this bin (3):
- AT4G22310 (Uncharacterized protein family (UPF0041))
- AT4G14695 (Uncharacterized protein family (UPF0041))
- AT4G05590 (pyruvate carrier-like protein)
